UDP-alpha-D-glucuronate biosynthesis in Trichoderma guizhouense

Class: Nucleotide-sugar biosynthesis. Proteins placed by automatic annotation (unreviewed entries).

Sub-pathway: UDP-alpha-D-glucuronate from UDP-alpha-D-glucose
Step 1 of 1: UDP-glucose 6-dehydrogenase (EC 1.1.1.22). Genes: A0O28_0004880 (A0A1T3CH23)
  UDP-alpha-D-glucose + 2 NAD(+) + H2O = UDP-alpha-D-glucuronate + 2 NADH + 3 H(+) [RHEA:23596]
